Pentose and glucuronate interconversions - Bacteroides zoogleoformans
KEGG pathway bzg00040
Organism: Bacteroides zoogleoformans (Prokaryotes > Bacteria > Bacteroidota > Bacteroides)
The steps and any description are KEGG's general ones. This genome's genes are matched to them by orthology.
Class: Metabolism > Carbohydrate metabolism

Galacturonate degradation, bacteria, galacturonate => pyruvate + glyceraldehyde-3P (module M00631, complete in this genome):
(1) D-Galacturonate <=> D-Tagaturonate (R01983, EC 5.3.1.12). Catalysed by glucuronate isomerase: C4H11_01415.
(2) D-Tagaturonate => D-Altronate. D-Altronate + NAD+ <=> D-Tagaturonate + NADH + H+ (R02555, EC 1.1.1.58). Catalysed by tagaturonate reductase: C4H11_01425.
(3) D-Altronate => 2-Dehydro-3-deoxy-D-gluconate. D-Altronate <=> 2-Dehydro-3-deoxy-D-gluconate + H2O (R01540, EC 4.2.1.7). Catalysed by altronate hydrolase: C4H11_03315.
(4) 2-Dehydro-3-deoxy-D-gluconate <=> 2-Dehydro-3-deoxy-6-phospho-D-gluconate. ATP + 2-Dehydro-3-deoxy-D-gluconate <=> ADP + 2-Dehydro-3-deoxy-6-phospho-D-gluconate (R01541, EC 2.7.1.45). Catalysed by 2-dehydro-3-deoxygluconokinase: C4H11_03015.
(5) 2-Dehydro-3-deoxy-6-phospho-D-gluconate <=> Pyruvate + D-Glyceraldehyde 3-phosphate. 2-Dehydro-3-deoxy-6-phospho-D-gluconate <=> D-Glyceraldehyde 3-phosphate + Pyruvate (R05605, EC 4.1.2.14). Catalysed by 2-dehydro-3-deoxyphosphogluconate aldolase / (4S)-4-hydroxy-2-oxoglutarate aldolase: C4H11_03010.

Further reactions:
- UDP-glucose <=> UDP-glucuronate. UDP-glucose + H2O + 2 NAD+ <=> UDP-glucuronate + 2 NADH + 2 H+ (R00286, EC 1.1.1.22). Catalysed by UDPglucose 6-dehydrogenase: C4H11_01445, C4H11_04435.
- beta-D-Glucuronoside => D-Glucuronate. H2O + beta-D-Glucuronoside <=> D-Glucuronate + Alcohol (R01478, EC 3.2.1.31). Catalysed by beta-glucuronidase: C4H11_12345.
- D-Xylulose <=> D-Xylulose 5-phosphate. ATP + D-Xylulose <=> ADP + D-Xylulose 5-phosphate (R01639, EC 2.7.1.17). Catalysed by xylulokinase: C4H11_11320.
- Pectin => Pectate. Pectin + n H2O <=> n Methanol + Pectate (R02362, EC 3.1.1.11). Catalysed by pectinesterase: C4H11_03885.
- D-Glucuronate <=> D-Fructuronate (R01482, EC 5.3.1.12). Catalysed by glucuronate isomerase: C4H11_01415.
- D-Mannonate <=> 2-Dehydro-3-deoxy-D-gluconate. D-Mannonate <=> 2-Dehydro-3-deoxy-D-gluconate + H2O (R05606, EC 4.2.1.8). Catalysed by mannonate dehydratase: uxuA (C4H11_11640).
- D-Xylose <=> D-Xylulose (R01432, EC 5.3.1.5). Catalysed by xylose isomerase: xylA (C4H11_11325).
- 5-Dehydro-4-deoxy-D-glucuronate <=> (4S)-4,6-Dihydroxy-2,5-dioxohexanoate (R04383, EC 5.3.1.17). Catalysed by 4-deoxy-L-threo-5-hexosulose-uronate ketol-isomerase: C4H11_03900, C4H11_08055.
- D-Ribulose 5-phosphate <=> D-Xylulose 5-phosphate (R01529, EC 5.1.3.1). Catalysed by ribulose-phosphate 3-epimerase: rpe (C4H11_10175).
- L-Arabinose <=> L-Ribulose (R01761, EC 5.3.1.4). Catalysed by L-arabinose isomerase: C4H11_02830.
- L-Ribulose 5-phosphate <=> D-Xylulose 5-phosphate (R05850, EC 5.1.3.4). Catalysed by L-ribulose-5-phosphate 4-epimerase: araD (C4H11_02825).

Modules complete in this genome:
- Galacturonate degradation, bacteria, galacturonate => pyruvate + glyceraldehyde-3P (M00631)
